# Nitrotoluene degradation - Kaistia sp. 32K
KEGG pathway kai00633
Organism: Kaistia sp. 32K (Prokaryotes > Bacteria > Alphaproteobacteria > Kaistia)
The steps and any description are KEGG's general ones. This genome's genes are matched to them by orthology.
Class: Metabolism > Xenobiotics biodegradation and metabolism

Reactions:
- Trinitrotoluene => 4-Hydroxylamino-2,6-dinitrotoluene. Trinitrotoluene + 2 NADPH + 2 H+ <=> 4-Hydroxylamino-2,6-dinitrotoluene + 2 NADP+ + H2O (R08014, EC 1.-.-.-). Catalysed by N-ethylmaleimide reductase: K32_01200.
- Trinitrotoluene => 4-Hydroxylamino-2,6-dinitrotoluene. Trinitrotoluene + 2 NADH + 2 H+ <=> 4-Hydroxylamino-2,6-dinitrotoluene + 2 NAD+ + H2O (R08017, EC 1.-.-.-). Catalysed by N-ethylmaleimide reductase: K32_01200.
- Trinitrotoluene => 2-Hydroxylamino-4,6-dinitrotoluene. Trinitrotoluene + 2 NADH + 2 H+ <=> 2-Hydroxylamino-4,6-dinitrotoluene + 2 NAD+ + H2O (R08042, EC 1.-.-.-). Catalysed by N-ethylmaleimide reductase: K32_01200.
